One subsystem of 16bestgem Chordaria linearis, a genome-scale metabolic model of Chordaria linearis: 3 reactions and 30 genes.

1. Isopentenyl-diphosphate delta3-delta2-isomerase
   3-methylbut-3-en-1-yl diphosphate ⇌ prenyl diphosphate  (cytosol)
   Genes: (C_linearis_contig62_13479_1) or (C_linearis_contig17_4038_1) or (C_linearis_contig4_9819_1)

2. prenyltransferase
   prenyl diphosphate + 3-methylbut-3-en-1-yl diphosphate → geranyl diphosphate + diphosphate  (cytosol)
   Genes: (C_linearis_contig21_5453_1) or (C_linearis_contig72_14865_1) or (C_linearis_contig28_7183_1) or (C_linearis_contig62_13479_1) or (C_linearis_contig3_7585_1) or (C_linearis_contig45_10918_1) or (C_linearis_contig14_2764_1) or (C_linearis_contig6_13180_1 and C_linearis_contig34_8880_1) or (C_linearis_contig75_15109_1) or (C_linearis_contig63_13609_1) or (C_linearis_contig25_6437_1) or (C_linearis_contig6_13180_1) or (C_linearis_contig1_355_1) or (C_linearis_contig9_16699_1) or (C_linearis_contig5_11629_1) or (C_linearis_contig20_5064_1) or (C_linearis_contig22_5559_1) or (C_linearis_contig51_12003_1) or (C_linearis_contig34_8880_1) or (C_linearis_contig47_11076_1) or (C_linearis_contig96_17036_1) or (C_linearis_contig36_9097_1) or (C_linearis_contig44_10851_1) or (C_linearis_contig68_14128_1) or (C_linearis_contig50_11795_1) or (C_linearis_contig88_16370_1) or (C_linearis_contig8_15487_1) or (C_linearis_contig79_15380_1) or (C_linearis_contig17_3958_1)

3. geranyltranstransferase
   geranyl diphosphate + 3-methylbut-3-en-1-yl diphosphate → (2E,6E)-farnesyl diphosphate + diphosphate  (cytosol)
   Genes: (C_linearis_contig45_10918_1) or (C_linearis_contig51_12003_1) or (C_linearis_contig96_17036_1) or (C_linearis_contig5_11629_1) or (C_linearis_contig3_7585_1) or (C_linearis_contig36_9097_1)

Genes: C_linearis_contig45_10918_1, C_linearis_contig51_12003_1, C_linearis_contig96_17036_1, C_linearis_contig5_11629_1, C_linearis_contig3_7585_1, C_linearis_contig36_9097_1, C_linearis_contig21_5453_1, C_linearis_contig72_14865_1, C_linearis_contig28_7183_1, C_linearis_contig62_13479_1, C_linearis_contig14_2764_1, C_linearis_contig6_13180_1, C_linearis_contig34_8880_1, C_linearis_contig75_15109_1, C_linearis_contig63_13609_1, C_linearis_contig25_6437_1, C_linearis_contig1_355_1, C_linearis_contig9_16699_1, C_linearis_contig20_5064_1, C_linearis_contig22_5559_1, C_linearis_contig47_11076_1, C_linearis_contig44_10851_1, C_linearis_contig68_14128_1, C_linearis_contig50_11795_1, C_linearis_contig88_16370_1, C_linearis_contig8_15487_1, C_linearis_contig79_15380_1, C_linearis_contig17_3958_1, C_linearis_contig17_4038_1, C_linearis_contig4_9819_1

Subsystem: bisabolene biosynthesis (engineered)